Glutathione biosynthesis in Cricetibacter osteomyelitidis

Class: Sulfur metabolism. Proteins placed by automatic annotation (unreviewed entries).

Sub-pathway: glutathione from L-cysteine and L-glutamate
Step 1 of 2: glutamate--cysteine ligase (EC 6.3.2.2); glutathione synthase (EC 6.3.2.3). Genes: gshAB (EDC44_103137, A0A4R2T677)
  L-cysteine + L-glutamate + ATP = gamma-L-glutamyl-L-cysteine + ADP + phosphate + H(+) [RHEA:13285]
  gamma-L-glutamyl-L-cysteine + glycine + ATP = glutathione + ADP + phosphate + H(+) [RHEA:13557]
